Organism: Paraburkholderia lycopersici. Proteins placed by automatic annotation (unreviewed entries).

Sub-pathway: CoA from (R)-pantothenate
Step 1 of 5: pantothenate kinase (EC 2.7.1.33). Genes: coaX (SAMN05421548_101410, A0A1G6GWB2)
  (R)-pantothenate + ATP = (R)-4'-phosphopantothenate + ADP + H(+) [RHEA:16373]
Step 3 of 5: phosphopantothenoylcysteine decarboxylase (EC 4.1.1.36); phosphopantothenate--cysteine ligase (CTP) (EC 6.3.2.5). Genes: coaBC (SAMN05421548_105129, A0A1G6K7Q2)
  N-[(R)-4-phosphopantothenoyl]-L-cysteine + H(+) = (R)-4'-phosphopantetheine + CO2 [RHEA:16793]
  (R)-4'-phosphopantothenate + L-cysteine + CTP = N-[(R)-4-phosphopantothenoyl]-L-cysteine + CMP + diphosphate + H(+) [RHEA:19397]
Step 4 of 5: pantetheine-phosphate adenylyltransferase (EC 2.7.7.3). Genes: coaD (SAMN05421548_101305, A0A1G6GTY6)
  (R)-4'-phosphopantetheine + ATP + H(+) = 3'-dephospho-CoA + diphosphate [RHEA:19801]
Step 5 of 5: dephospho-CoA kinase (EC 2.7.1.24). Genes: coaE (SAMN05421548_12962, A0A1G6Z388)
  3'-dephospho-CoA + ATP = ADP + CoA + H(+) [RHEA:18245]

Pathway: coenzyme A biosynthesis (cofactor biosynthesis) in Paraburkholderia lycopersici.
